L-arginine degradation via ADI pathway in Parasphaerochaeta coccoides DSM 17374

Class: Amino-acid degradation. Proteins placed by automatic annotation (unreviewed entries).

Sub-pathway: carbamoyl phosphate from L-arginine
Step 2 of 2: ornithine carbamoyltransferase (EC 2.1.3.3). Genes: arcB (Spico_0229, F4GKQ4)
  carbamoyl phosphate + L-ornithine = L-citrulline + phosphate + H(+) [RHEA:19513]
